Gluconeogenesis in Companilactobacillus nuruki

Class: Carbohydrate biosynthesis. Proteins placed by automatic annotation (unreviewed entries).

Member: fructose-bisphosphatase (EC 3.1.3.11). Genes: fbp (CBP76_04280, A0A2N7AVN4), fbp (CBP76_00140, A0A2N7AXG8)
  beta-D-fructose 1,6-bisphosphate + H2O = beta-D-fructose 6-phosphate + phosphate [RHEA:11064]
Member: pyruvate, water dikinase (EC 2.7.9.2). Genes: CBP76_07815 (A0A2N7ATN7)
  pyruvate + ATP + H2O = phosphoenolpyruvate + AMP + phosphate + 2 H(+) [RHEA:11364]
Member: glucose-6-phosphate isomerase (EC 5.3.1.9). Genes: pgi (CBP76_04425, A0A2N7AVM1)
  alpha-D-glucose 6-phosphate = beta-D-fructose 6-phosphate [RHEA:11816]
Member: triose-phosphate isomerase (EC 5.3.1.1). Genes: tpiA (CBP76_01705, A0A2N7AWR8)
  D-glyceraldehyde 3-phosphate = dihydroxyacetone phosphate [RHEA:18585]
Member: L-serine ammonia-lyase (EC 4.3.1.17). Genes: sdaAB (CBP76_11795, A0A2N7ARD6)
  L-serine = pyruvate + NH4(+) [RHEA:19169]
